Poly-(R)-3-hydroxybutanoate biosynthesis in Halococcus hamelinensis 100A6

Class: Biopolymer metabolism. Proteins placed by automatic annotation (unreviewed entries).

Other members. Genes: C447_03921 (M0M4M0), C447_03916 (M0M8B1)
